# Valine, leucine and isoleucine degradation - Thiolapillus brandeum
KEGG pathway tbn00280
Organism: Thiolapillus brandeum (Prokaryotes > Bacteria > other Gammaproteobacteria > Thiolapillus)
Projected from a reference pathway through KEGG orthologs, so not all of it need apply to this organism.
Class: Metabolism > Amino acid metabolism

Reactions:
  L-Leucine <=> 4-Methyl-2-oxopentanoate. L-Leucine + 2-Oxoglutarate <=> 4-Methyl-2-oxopentanoate + L-Glutamate (R01090, EC 2.6.1.42). Catalysed by branched-chain amino acid aminotransferase: TBH_C2311, TBH_C2804.
  Enzyme N6-(dihydrolipoyl)lysine => Enzyme N6-(lipoyl)lysine. Enzyme N6-(dihydrolipoyl)lysine + NAD+ <=> Enzyme N6-(lipoyl)lysine + NADH + H+ (R07618, EC 1.8.1.4). Catalysed by dihydrolipoyl dehydrogenase: TBH_C1055, TBH_C1420.
  2-Methylbut-2-enoyl-CoA => (2S,3S)-3-Hydroxy-2-methylbutanoyl-CoA. (2S,3S)-3-Hydroxy-2-methylbutanoyl-CoA <=> 2-Methylbut-2-enoyl-CoA + H2O (R04204, EC 4.2.1.17). Catalysed by 3-hydroxyacyl-CoA dehydrogenase / enoyl-CoA hydratase / 3-hydroxybutyryl-CoA epimerase: TBH_C1748.
  (2S,3S)-3-Hydroxy-2-methylbutanoyl-CoA <=> 2-Methylacetoacetyl-CoA. (2S,3S)-3-Hydroxy-2-methylbutanoyl-CoA + NAD+ <=> 2-Methylacetoacetyl-CoA + NADH + H+ (R04203, EC 1.1.1.35). Catalysed by 3-hydroxyacyl-CoA dehydrogenase / enoyl-CoA hydratase / 3-hydroxybutyryl-CoA epimerase: TBH_C1748.
  Acetyl-CoA <=> Acetoacetyl-CoA. 2 Acetyl-CoA <=> CoA + Acetoacetyl-CoA (R00238, EC 2.3.1.9). Catalysed by acetyl-CoA C-acetyltransferase: TBH_C1747.
  2-Methylprop-2-enoyl-CoA => (S)-3-Hydroxyisobutyryl-CoA. 2-Methylprop-2-enoyl-CoA + H2O <=> (S)-3-Hydroxyisobutyryl-CoA (R04224, EC 4.2.1.17). Catalysed by 3-hydroxyacyl-CoA dehydrogenase / enoyl-CoA hydratase / 3-hydroxybutyryl-CoA epimerase: TBH_C1748.
  3-Methylcrotonyl-CoA <=> 3-Hydroxyisovaleryl-CoA. 3-Hydroxyisovaleryl-CoA <=> 3-Methylcrotonyl-CoA + H2O (R04137, EC 4.2.1.17). Catalysed by 3-hydroxyacyl-CoA dehydrogenase / enoyl-CoA hydratase / 3-hydroxybutyryl-CoA epimerase: TBH_C1748.
  L-Valine <=> 3-Methyl-2-oxobutanoic acid. L-Valine + 2-Oxoglutarate <=> 3-Methyl-2-oxobutanoic acid + L-Glutamate (R01214, EC 2.6.1.42). Catalysed by branched-chain amino acid aminotransferase: TBH_C2311, TBH_C2804.
  L-Isoleucine <=> (S)-3-Methyl-2-oxopentanoic acid. L-Isoleucine + 2-Oxoglutarate <=> (S)-3-Methyl-2-oxopentanoic acid + L-Glutamate (R02199, EC 2.6.1.42). Catalysed by branched-chain amino acid aminotransferase: TBH_C2311, TBH_C2804.
